L-lysine biosynthesis via AAA pathway in Echinicola soli

Class: Amino-acid biosynthesis. Proteins placed by automatic annotation (unreviewed entries).

Sub-pathway: L-lysine from L-alpha-aminoadipate (fungal route)
Step 3 of 3: saccharopine dehydrogenase (NAD(+), L-lysine-forming) (EC 1.5.1.7). Genes: FKX85_07570 (A0A514CGF9)
  L-saccharopine + NAD(+) + H2O = L-lysine + 2-oxoglutarate + NADH + H(+) [RHEA:12440]
